Vesicle trafficking > post-Golgi trafficking > vesicle tethering > TRAPP-II complex-specific components > plant-specific component TRIPP
Ceratophyllum demersum, MapMan bin assignment (PLAZA 5.0)

Identifier: 22.3.4.6.5
Parent bin: Vesicle trafficking > post-Golgi trafficking > vesicle tethering > TRAPP-II complex-specific components

Genes assigned to this bin (2):
- CDE02G2379
- CDE09G0195
